# External stimuli response > light > UV-A/blue light > PLP-mediated photoperception

Organism: Lotus japonicus
Source: MapMan bin assignment (PLAZA 5.0)

External stimuli response > light > UV-A/blue light > PLP-mediated photoperception > photoreceptor (PLP) (1):
Lj2g0023025

Identifier: 26.1.2.4
Parent bin: External stimuli response > light > UV-A/blue light
Child terms with annotated genes: External stimuli response > light > UV-A/blue light > PLP-mediated photoperception > photoreceptor (PLP) (1)
